Organism: Actibacterium atlanticum. Proteins placed by automatic annotation (unreviewed entries).

Sub-pathway: sirohydrochlorin from precorrin-2
Step 1 of 1: precorrin-2 dehydrogenase (EC 1.3.1.76). Genes: ATO10_04477 (A0A058ZNN7), ATO10_04632 (A0A058ZPU7)
  precorrin-2 + NAD(+) = sirohydrochlorin + NADH + 2 H(+) [RHEA:15613]

Not placed at a step:
Other members. Genes: ATO10_12649 (A0A058ZJA9)

Pathway: siroheme biosynthesis (porphyrin-containing compound metabolism) in Actibacterium atlanticum.
